IMP biosynthesis via de novo pathway in Pseudomonas linyingensis

Class: Purine metabolism. Proteins placed by automatic annotation (unreviewed entries).

Sub-pathway: IMP from 5-formamido-1-(5-phospho-D-ribosyl)imidazole-4-carboxamide
Step 1 of 1: IMP cyclohydrolase (EC 3.5.4.10); phosphoribosylaminoimidazolecarboxamide formyltransferase (EC 2.1.2.3). Genes: purH (SAMN05216201_10284, A0A1H6T4K1)
  IMP + H2O = 5-formamido-1-(5-phospho-D-ribosyl)imidazole-4-carboxamide [RHEA:18445]
  (6R)-10-formyltetrahydrofolate + 5-amino-1-(5-phospho-beta-D-ribosyl)imidazole-4-carboxamide = 5-formamido-1-(5-phospho-D-ribosyl)imidazole-4-carboxamide + (6S)-5,6,7,8-tetrahydrofolate [RHEA:22192]

Sub-pathway: N(1)-(5-phospho-D-ribosyl)glycinamide from 5-phospho-alpha-D-ribose 1-diphosphate
Step 1 of 2: amidophosphoribosyltransferase (EC 2.4.2.14). Genes: purF (SAMN05216201_10622, A0A1H6X649)
  5-phospho-beta-D-ribosylamine + L-glutamate + diphosphate = 5-phospho-alpha-D-ribose 1-diphosphate + L-glutamine + H2O [RHEA:14905]
Step 2 of 2: phosphoribosylamine--glycine ligase (EC 6.3.4.13). Genes: purD (SAMN05216201_10283, A0A1H6T4H2)
  5-phospho-beta-D-ribosylamine + glycine + ATP = N(1)-(5-phospho-beta-D-ribosyl)glycinamide + ADP + phosphate + H(+) [RHEA:17453]

Sub-pathway: N(2)-formyl-N(1)-(5-phospho-D-ribosyl)glycinamide from N(1)-(5-phospho-D-ribosyl)glycinamide (10-formyl THF route)
Step 1 of 1: phosphoribosylglycinamide formyltransferase 1 (EC 2.1.2.2). Genes: purN (SAMN05216201_11515, A0A1H7B9H7)
  N(1)-(5-phospho-beta-D-ribosyl)glycinamide + (6R)-10-formyltetrahydrofolate = N(2)-formyl-N(1)-(5-phospho-beta-D-ribosyl)glycinamide + (6S)-5,6,7,8-tetrahydrofolate + H(+) [RHEA:15053]

Sub-pathway: N(2)-formyl-N(1)-(5-phospho-D-ribosyl)glycinamide from N(1)-(5-phospho-D-ribosyl)glycinamide (formate route)
Step 1 of 1: phosphoribosylglycinamide formyltransferase 2 (EC 6.3.1.21). Genes: purT (SAMN05216201_107147, A0A1H6Y1B5)
  N(1)-(5-phospho-beta-D-ribosyl)glycinamide + formate + ATP = N(2)-formyl-N(1)-(5-phospho-beta-D-ribosyl)glycinamide + ADP + phosphate + H(+) [RHEA:24829]

Sub-pathway: 5-amino-1-(5-phospho-D-ribosyl)imidazole from N(2)-formyl-N(1)-(5-phospho-D-ribosyl)glycinamide
Step 1 of 2: phosphoribosylformylglycinamidine synthase (EC 6.3.5.3). Genes: purL (SAMN05216201_107141, A0A1H6Y0X4)
  N(2)-formyl-N(1)-(5-phospho-beta-D-ribosyl)glycinamide + L-glutamine + ATP + H2O = 2-formamido-N(1)-(5-O-phospho-beta-D-ribosyl)acetamidine + L-glutamate + ADP + phosphate + H(+) [RHEA:17129]
Step 2 of 2: phosphoribosylformylglycinamidine cyclo-ligase (EC 6.3.3.1). Genes: purM (SAMN05216201_11516, A0A1H7BCM5)
  2-formamido-N(1)-(5-O-phospho-beta-D-ribosyl)acetamidine + ATP = 5-amino-1-(5-phospho-beta-D-ribosyl)imidazole + ADP + phosphate + H(+) [RHEA:23032]

Sub-pathway: 5-amino-1-(5-phospho-D-ribosyl)imidazole-4-carboxylate from 5-amino-1-(5-phospho-D-ribosyl)imidazole (N5-CAIR route)
Step 1 of 2: 5-(carboxyamino)imidazole ribonucleotide synthase (EC 6.3.4.18). Genes: purK (SAMN05216201_112135, A0A1H7ADL5)
  5-amino-1-(5-phospho-beta-D-ribosyl)imidazole + hydrogencarbonate + ATP = 5-carboxyamino-1-(5-phospho-D-ribosyl)imidazole + ADP + phosphate + 2 H(+) [RHEA:19317]
Step 2 of 2: 5-(carboxyamino)imidazole ribonucleotide mutase (EC 5.4.99.18). Genes: purE (SAMN05216201_112134, A0A1H7ABI5)
  5-carboxyamino-1-(5-phospho-D-ribosyl)imidazole + H(+) = 5-amino-1-(5-phospho-D-ribosyl)imidazole-4-carboxylate [RHEA:13193]

Sub-pathway: 5-amino-1-(5-phospho-D-ribosyl)imidazole-4-carboxamide from 5-amino-1-(5-phospho-D-ribosyl)imidazole-4-carboxylate
Step 1 of 2: phosphoribosylaminoimidazolesuccinocarboxamide synthase (EC 6.3.2.6). Genes: purC (SAMN05216201_11561, A0A1H7BCG3)
  5-amino-1-(5-phospho-D-ribosyl)imidazole-4-carboxylate + L-aspartate + ATP = (2S)-2-[5-amino-1-(5-phospho-beta-D-ribosyl)imidazole-4-carboxamido]succinate + ADP + phosphate + 2 H(+) [RHEA:22628]
Step 2 of 2: adenylosuccinate lyase (EC 4.3.2.2). Genes: SAMN05216201_106232 (A0A1H6XVC7)
  (2S)-2-[5-amino-1-(5-phospho-beta-D-ribosyl)imidazole-4-carboxamido]succinate = 5-amino-1-(5-phospho-beta-D-ribosyl)imidazole-4-carboxamide + fumarate [RHEA:23920]
  N(6)-(1,2-dicarboxyethyl)-AMP = fumarate + AMP [RHEA:16853]

Sub-pathway: formate from 10-formyl-5,6,7,8-tetrahydrofolate
Step 1 of 1: formyltetrahydrofolate deformylase (EC 3.5.1.10). Genes: purU (SAMN05216201_101122, A0A1H6RSS6), purU (SAMN05216201_101470, A0A1H6SIW1), purU (SAMN05216201_101425, A0A1H6SRV2)
  (6R)-10-formyltetrahydrofolate + H2O = (6S)-5,6,7,8-tetrahydrofolate + formate + H(+) [RHEA:19833]
